Lysine biosynthesis in Catalinimonas niigatensis NBRC 109829

Genome GCF_030506285.1 (Bacteroidota); 10 of 12 orthologous groups present.

- MetL1, Aspartate kinase (COG0527; EC 2.7.2.4): PZB72_RS15455 (WP_302248978.1, 828 aa), PZB72_RS19430 (WP_302249860.1, 442 aa)
- Asd, Aspartate-semialdehyde dehydrogenase (COG0136; EC 1.2.1.11): PZB72_RS07900 (WP_302255222.1, 331 aa)
- DapA, 4-hydroxy-tetrahydrodipicolinate synthase (COG0329; EC 4.3.3.7): PZB72_RS00980 (WP_302253484.1, 353 aa), PZB72_RS05800 (WP_302254610.1, 310 aa), PZB72_RS19470 (WP_302249876.1, 299 aa), PZB72_RS27650 (WP_302252675.1, 301 aa)
- DapB, 4-hydroxy-tetrahydrodipicolinate reductase (COG0289; EC 1.17.1.8): PZB72_RS26685 (WP_302252318.1, 242 aa)
- DapD, Tetrahydrodipicolinate N-succinyltransferase (COG2171; EC 2.3.1.117): PZB72_RS00785 (WP_302253448.1, 270 aa)
- AbgB, N-acetyldiaminopimelate deacetylase (COG1473; EC 3.5.1.47): PZB72_RS10205 (WP_302255912.1, 396 aa), PZB72_RS16940 (WP_302249290.1, 439 aa), PZB72_RS17430 (WP_302249394.1, 479 aa), PZB72_RS28050 (WP_302252776.1, 439 aa), PZB72_RS28085 (WP_302252789.1, 382 aa)
- DapF, Diaminopimelate epimerase (COG0253; EC 5.1.1.7): PZB72_RS20700 (WP_302250278.1, 258 aa)
- LysA, Diaminopimelate decarboxylase (COG0019; EC 4.1.1.20): PZB72_RS15770 (WP_302249039.1, 419 aa), PZB72_RS25390 (WP_302251847.1, 379 aa)
- LysX, LysW-2-aminoadipate ligase (COG0189; EC 6.3.2.43): PZB72_RS00705 (WP_302253432.1, 482 aa), PZB72_RS10390 (WP_302255975.1, 347 aa), PZB72_RS11260 (WP_302256194.1, 294 aa), PZB72_RS28340 (WP_302252858.1, 290 aa)
- Saccharopine reductase, EC 1.5.1.10 (COG1748): PZB72_RS16065 (WP_302249100.1, 454 aa), PZB72_RS25385 (WP_302251845.1, 408 aa)
Not found in this genome: ARO8 (COG1167), Lys2b (COG3320)
